L-kynurenine degradation in Gymnodraco acuticeps

Class: Amino-acid degradation. Proteins placed by automatic annotation (unreviewed entries).

Sub-pathway: L-alanine and anthranilate from L-kynurenine
Step 1 of 1: kynureninase (EC 3.7.1.3). Genes: kynu (A0A6P8U7L0)
  L-kynurenine + H2O = anthranilate + L-alanine + H(+) [RHEA:16813]
  3-hydroxy-L-kynurenine + H2O = 3-hydroxyanthranilate + L-alanine + H(+) [RHEA:25143]

Sub-pathway: kynurenate from L-kynurenine
Step 1 of 2: kynurenine--oxoglutarate transaminase (EC 2.6.1.7); cysteine-S-conjugate beta-lyase (EC 4.4.1.13); kynurenine--glyoxylate transaminase (EC 2.6.1.63). Genes: LOC117559060 (A0A6P8W0I1)
  L-kynurenine + 2-oxoglutarate = kynurenate + L-glutamate + H2O [RHEA:65560]
  an S-substituted L-cysteine + H2O = a thiol + pyruvate + NH4(+) [RHEA:18121]
  L-kynurenine + glyoxylate = kynurenate + glycine + H2O [RHEA:65896]
  3-hydroxy-L-kynurenine + glyoxylate = xanthurenate + glycine + H2O [RHEA:65900]
